Fatty acid biosynthesis in Pararhizobium antarcticum

Class: Lipid metabolism. Proteins placed by automatic annotation (unreviewed entries).

Member: enoyl-[acyl-carrier-protein] reductase (NADH) (EC 1.3.1.9). Genes: AX760_04380 (A0A657LUR2), AX760_01710 (A0A657LW30)
  a 2,3-saturated acyl-[ACP] + NAD(+) = a (2E)-enoyl-[ACP] + NADH + H(+) [RHEA:10240]
Member: beta-ketoacyl-[acyl-carrier-protein] synthase III (EC 2.3.1.180). Genes: fabH (AX760_09945, A0A657LXM0)
  malonyl-[ACP] + acetyl-CoA + H(+) = 3-oxobutanoyl-[ACP] + CO2 + CoA [RHEA:12080]
Member: 3-hydroxyacyl-[acyl-carrier-protein] dehydratase (EC 4.2.1.59); trans-2-decenoyl-[acyl-carrier-protein] isomerase (EC 5.3.3.14). Genes: fabA (AX760_04390, A0A657LRM3)
  a (3R)-hydroxyacyl-[ACP] = a (2E)-enoyl-[ACP] + H2O [RHEA:13097]
  (3R)-hydroxydecanoyl-[ACP] = (2E)-decenoyl-[ACP] + H2O [RHEA:41860]
  (2E)-decenoyl-[ACP] = (3Z)-decenoyl-[ACP] [RHEA:23568]
Member: 3-oxoacyl-[acyl-carrier-protein] reductase (EC 1.1.1.100). Genes: AX760_09545 (A0A657LXI1)
  a (3R)-hydroxyacyl-[ACP] + NADP(+) = a 3-oxoacyl-[ACP] + NADPH + H(+) [RHEA:17397]
Member: beta-ketoacyl-[acyl-carrier-protein] synthase I (EC 2.3.1.41); beta-ketoacyl-[acyl-carrier-protein] synthase II (EC 2.3.1.179). Genes: AX760_09555 (A0A657M1S0)
  a fatty acyl-[ACP] + malonyl-[ACP] + H(+) = a 3-oxoacyl-[ACP] + holo-[ACP] + CO2 [RHEA:22836]
  (9Z)-hexadecenoyl-[ACP] + malonyl-[ACP] + H(+) = 3-oxo-(11Z)-octadecenoyl-[ACP] + holo-[ACP] + CO2 [RHEA:55040]
Other members. Genes: acpP (AX760_09550, A0A657LXP3), AX760_11145 (A0A657LYD2)
